Pathway: Glycosaminoglycan biosynthesis - chondroitin sulfate / dermatan sulfate - Gambusia affinis (western mosquitofish)
KEGG pathway gaf00532
Organism: Gambusia affinis (western mosquitofish) (Eukaryotes > Animals > Fishes > other Teleostei)
Derived from the reference map by orthology, which does not show that the pathway is active here.
Class: Metabolism > Glycan biosynthesis and metabolism

Glycosaminoglycans (GAGs) are linear polysaccharide chains consisting of repeating disaccharide units and form proteglycans by covalently attaching to their core proteins. Chondroitin sulfate (CS) is a glycosaminoglycan with the disaccharide unit of beta-D-galactosamine (GalNAc) and beta-D-glucuronic acid (GlcA), and often modified with ester-linked sulfate at certain positions. Dermatan sulfate (DS) is a modified form of CS, in which a portion of D-glucuronate residues is epimerized to L-iduronates (IdoA). CS and DS are linked to serine residues in core proteins via a linkage tetrasaccharide formed by the transfer of xylose and three more residues. The assembly process of CS is initiated by transferring GalNAc residue to the linkage tetrasaccharide. The polymerization is catalyzed by bifunctional enzymes (chondroitin synthases) possessing both beta 1,3 glucuronosyltransferase and beta 1,4 N-acetylgalactosaminyltransferase activities. Chondroitin polymerization also requires the action of the chondroitin polymerizing factor. There are various O-sulfation patterns in CS and DS, where 4-O sulfation and 6-O sulfation of GalNAc and 2-O-sulfation of the uronic acids (GlcA / IdoA) are mainly found.

Glycosaminoglycan biosynthesis, linkage tetrasaccharide (module M00057, complete in this genome)
(1) [Protein]-L-serine => (Xyl)1 (Ser)1. UDP-D-xylose + [Protein]-L-serine <=> UDP + G00154 (R05925, EC 2.4.2.26). Catalysed by protein xylosyltransferase: 122821839, xylt2 (122822326), xylt1 (122829258).
(2) (Xyl)1 (Ser)1 => (Gal)1 (Xyl)1 (Ser)1. UDP-D-galactose + G00154 <=> UDP + G00155 (R05926, EC 2.4.1.133). Catalysed by xylosylprotein 4-beta-galactosyltransferase: b4galt7 (122837413).
(3) (Gal)1 (Xyl)1 (Ser)1 => (Gal)2 (Xyl)1 (Ser)1. UDP-D-galactose + G00155 <=> UDP + G00156 (R05927, EC 2.4.1.134). Catalysed by galactosylxylosylprotein 3-beta-galactosyltransferase: b3galt6 (122833643).
(4) (Gal)2 (Xyl)1 (Ser)1 => (Gal)2 (GlcA)1 (Xyl)1 (Ser)1. UDP-D-glucuronate + G00156 <=> UDP + G00157 (R05928, EC 2.4.1.135). Catalysed by galactosylgalactosylxylosylprotein 3-beta-glucuronosyltransferase 3: b3gat3 (122820549).

Glycosaminoglycan biosynthesis, chondroitin sulfate backbone (module M00058, complete in this genome)
(1) (Gal)2 (GlcA)1 (Xyl)1 (Ser)1 => (Gal)2 (GalNAc)1 (GlcA)1 (Xyl)1 (Ser)1. UDP-N-acetyl-D-galactosamine + G00157 <=> UDP + G00158 (R05929, EC 2.4.1.174). Catalysed by chondroitin sulfate N-acetylgalactosaminyltransferase 1/2: csgalnact1a (122846841), csgalnact2 (122842267), 122827458.
(2) (Gal)2 (GalNAc)1 (GlcA)1 (Xyl)1 (Ser)1 => (Gal)2 (GalNAc)1 (GlcA)2 (Xyl)1 (Ser)1. UDP-D-glucuronate + G00158 <=> UDP + G00159 (R05931, EC 2.4.1.226). Catalysed by chondroitin polymerizing factor: chpfa (122839948); chondroitin polymerizing factor 2: chpf2 (122823881); chondroitin sulfate synthase: chsy1 (122844645).
(3) (Gal)2 (GalNAc)1 (GlcA)2 (Xyl)1 (Ser)1 => (Gal)2 (GalNAc)2 (GlcA)2 (Xyl)1 (Ser)1. UDP-N-acetyl-D-galactosamine + G00159 <=> UDP + G00160 (R05932, EC 2.4.1.175). Catalysed by chondroitin polymerizing factor: chpfa; chondroitin sulfate synthase: chsy1.

Further reactions
- Chondroitin <=> Dermatan (R04104, EC 5.1.3.19). Catalysed by chondroitin-glucuronate 5-epimerase: dse (122825466), 122823998.

Other genes on the map
- chst11 (122826499): carbohydrate sulfotransferase 11 isoform X1 [K01017; EC 2.8.2.5]
- 122827053: carbohydrate sulfotransferase 11-like [K01017; EC 2.8.2.5]
- 122834158: carbohydrate sulfotransferase 11-like isoform X1 [K01017; EC 2.8.2.5]
- chst12a (122822222): carbohydrate sulfotransferase 12 [K04742; EC 2.8.2.5]
- 122823350: carbohydrate sulfotransferase 3-like [K01020; EC 2.8.2.17]
- chst3a (122843024): carbohydrate sulfotransferase 3a [K01020; EC 2.8.2.17]
- chst7 (122838321): carbohydrate sulfotransferase 7 [K04743; EC 2.8.2.17]
- 122823780: carbohydrate sulfotransferase 15-like [K08106; EC 2.8.2.33]
- 122842744: carbohydrate sulfotransferase 15-like [K08106; EC 2.8.2.33]
- usta (122825509): uronyl 2-sulfotransferase a [K03193; EC 2.8.2.-]
- chst14 (122838578): carbohydrate sulfotransferase 14 [K08105; EC 2.8.2.35]

Compounds on the reference map, across all species
3'-Phosphoadenylyl sulfate; Adenosine 3',5'-bisphosphate; Chondroitin; Dermatan; [Protein]-L-serine; (Xyl)1 (Ser)1; (Gal)1 (Xyl)1 (Ser)1; (Gal)2 (Xyl)1 (Ser)1; (Gal)2 (GlcA)1 (Xyl)1 (Ser)1; (Gal)2 (GalNAc)1 (GlcA)1 (Xyl)1 (Ser)1; (Gal)2 (GalNAc)1 (GlcA)2 (Xyl)1 (Ser)1; (Gal)2 (GalNAc)2 (GlcA)2 (Xyl)1 (Ser)1

Modules complete in this genome
- Glycosaminoglycan biosynthesis, linkage tetrasaccharide (M00057)
- Glycosaminoglycan biosynthesis, chondroitin sulfate backbone (M00058)

Related pathways
- Glycosaminoglycan degradation
